One subsystem of 2020506.3 (emmamglass/ProbioticsAndWomensHealth), a genome-scale metabolic model of Tetzosporium hominis: 3 reactions and 3 genes.
The model file names no subsystems; reactions are grouped by the subsystem or pathway that their identifiers have in BiGG, VMH, KEGG or MetaCyc, so a group may be only a fragment of its pathway.
The model names genes by KEGG entries, such as bli:BL01426. These are probably homologs, not this organism's own genes.

1. Butanoyl-CoA:acetoacetate CoA-transferase, EC 2.8.3.9
   Butyryl-CoA + Acetoacetate <=> Butyrate + Acetoacetyl-CoA  (cytosol)
   Genes: bli:BL01426

2. glutarate-semialdehyde:NAD+ oxidoreductase, EC 1.2.1.20
   5-Oxopentanoate + H2O + NAD <=> Glutarate + NADH + 2 H+  (cytosol)
   Genes: jeo:JMA_06260

3. D-Lysine:2-oxocarboxylate aminotransferase, EC 2.6.1.21
   D-Lysine + 2-Oxo acid <=> 2-Oxo-6-aminocaproate + D-Amino acid  (cytosol)
   Genes: psyh:D0S48_19360

Subsystem: Lysine degradation